Exopolysaccharide biosynthesis - Pragia fontium
KEGG pathway pfq00543
Organism: Pragia fontium (Prokaryotes > Bacteria > Enterobacteria > Pragia)
Projected from a reference pathway through KEGG orthologs, so not all of it need apply to this organism.
Class: Metabolism > Glycan biosynthesis and metabolism

[Genes]
  QQ39_17735: UDP-phosphate N-acetylglucosaminyl 1-phosphate transferase [K02851; EC 2.7.8.33, 2.7.8.35]
  QQ39_16395: UDP-phosphate N-acetylglucosaminyl 1-phosphate transferase [K02851; EC 2.7.8.33, 2.7.8.35]
  QQ39_17680: UDP-N-acetyl-D-mannosaminuronic acid transferase [K02852; EC 2.4.1.180]
  QQ39_17690: 4-alpha-L-fucosyltransferase [K12582; EC 2.4.1.325]
  cysE (QQ39_16975): serine acetyltransferase [K00640; EC 2.3.1.30]
